Metabolic network seed_Seed214092_1 of Yersinia pestis: one group of reactions.

- L-Glutamate:ammonia ligase (ADP-forming) (rxn00187): ATP + NH4(+) + L-glutamate => ADP + H(+) + L-glutamine + phosphate [cytoplasm]. Genes: peg.206
- L-glutamate:L-cysteine gamma-ligase (ADP-forming) (rxn00646): ATP + L-cysteine + L-glutamate => ADP + gamma-L-glutamyl-L-cysteine + H(+) + phosphate [cytoplasm]. Genes: peg.3283
- Undecaprenyl-diphospho-N-acetylmuramoyl-(N-acetylglucosamine)- (rxn03406): ATP + NH4(+) + undecaprenyldiphospho-N-acetyl-(N-acetylglucosaminyl)muramoyl-L-alanyl-D-glutamyl-L-lysyl-D-alanyl-D-alanine => ADP + undecaprenyldiphospho-N-acetyl-(N-acetylglucosaminyl)muramoyl-L-alanyl-D-glutaminyl-L-lysyl-D-alanyl-D-alanine + phosphate [cytoplasm]. Genes: peg.206
- gamma-L-glutamyl-L-cysteine:glycine ligase (ADP-forming) (rxn00351): gamma-L-glutamyl-L-cysteine + ATP + glycine => ADP + H(+) + glutathione + phosphate [cytoplasm]. Genes: peg.1068
- (R)-Pantoate:beta-alanine ligase (AMP-forming) (rxn01791): ATP + beta-alanine + (R)-pantoate => diphosphate + AMP + H(+) + (R)-pantothenate [cytoplasm]. Genes: peg.3380
- (R)-4'-Phosphopantothenate:L-cysteine ligase (rxn12512): ATP + (R)-4'-phosphopantothenate + L-cysteine => diphosphate + AMP + H(+) + N-[(R)-4-phosphopantothenoyl]-L-cysteine [cytoplasm]. Genes: peg.230
- 2-(Formamido)-N1-(5-phosphoribosyl)acetamidine cyclo-ligase (ADP-forming) (rxn02937): 5-amino-1-(5-phospho-beta-D-ribosyl)imidazole + ADP + H(+) + phosphate <=> 2-formamido-N(1)-(5-O-phospho-beta-D-ribosyl)acetamidine + ATP [cytoplasm]. Genes: peg.2854
- 10-Formyltetrahydrofolate:L-glutamate ligase (ADP-forming) (rxn01210): (6R)-10-formyltetrahydrofolate + ATP + 2 H(+) + L-glutamate => ADP + (6R)-10-Formyltetrahydropteroyldiglutamate + phosphate [cytoplasm]. Genes: peg.2802
- 7,8-dihydropteroate:L-glutamate ligase (ADP-forming) (rxn01603): ATP + 7,8-dihydropteroate + L-glutamate => ADP + H(+) + 7,8-dihydrofolate + phosphate [cytoplasm]. Genes: peg.2802
- Tetrahydrofolate:L-glutamate gamma-ligase (ADP-forming) (rxn00689): (6S)-5,6,7,8-tetrahydrofolate + ATP + 2 H(+) + L-glutamate => tetrahydrofolyl-poly(glutamic acid) macromolecule + ADP + phosphate [cytoplasm]. Genes: peg.2802
- ATP:lipoate adenylyltransferase (rxn07584): diphosphate + (R)-lipoyl-5'-AMP <=> ATP + (R)-lipoate + H(+) [cytoplasm]. Genes: peg.2463
- UDP-N-acetylmuramoyl-L-alanyl-D-glutamyl-meso-2,6-diaminoheptanedioate:D-alanyl-D-alanine ligase(ADP-forming) (rxn03164): D-alanyl-D-alanine + ATP + UDP-N-acetyl-alpha-D-muramoyl-L-alanyl-gamma-D-glutamyl-meso-2,6-diaminopimelate => ADP + UDP-N-acetylmuramoyl-L-alanyl-D-glutamyl-6-carboxy-L-lysyl-D-alanyl- D-alanine + phosphate [cytoplasm]. Genes: peg.708
- UDP-N-acetylmuramate:L-alanine ligase (ADP-forming) (rxn02286): L-alanine + UDP-N-acetyl-alpha-D-muramate + ATP => ADP + H(+) + UDP-N-acetyl-alpha-D-muramoyl-L-alanine + phosphate [cytoplasm]. Genes: peg.713
- Undecaprenyl-diphospho-N-acetylmuramoyl-(N-acetylglucosamine)- (rxn03409): ATP + di-trans,octa-cis-undecaprenyl diphospho-[N-acetyl-alpha-D-glucosaminyl-(1->4)]-N-acetyl-alpha-D-muramoyl-L-alanyl-D-glutamyl-meso-2,6-diaminopimeloyl-D-alanyl-D-alanine + NH4(+) => ADP + undecaprenyldiphospho-N-acetyl-(N-acetyl-D-glucosaminyl)muramoyl-L-alanyl-D-glutaminyl-meso-2,6-diaminopimeloyl-D-alanyl-D-alanine + phosphate [cytoplasm]. Genes: peg.206
- biotin-carboxyl-carrier-protein:carbon-dioxide ligase (ADP-forming) (rxn06672): hydrogencarbonate + ATP + Holo-[carboxylase] <=> ADP + Carboxybiotin-carboxyl-carrier protein + phosphate [cytoplasm]. Genes: peg.3630 and peg.3631 and peg.3725
- 5-Formyltetrahydrofolate cyclo-ligase (ADP-forming) (rxn01653): (6S)-5-formyl-5,6,7,8-tetrahydrofolate + ATP => ADP + (6R)-5,10-methenyltetrahydrofolate + phosphate [cytoplasm]. Genes: peg.1047
- 5'-Phosphoribosylformylglycinamide:L-glutamine amido-ligase (ADP-forming) (rxn03084): N(2)-formyl-N(1)-(5-phospho-beta-D-ribosyl)glycinamide + ATP + L-glutamine + H2O => ADP + 2-formamido-N(1)-(5-O-phospho-beta-D-ribosyl)acetamidine + H(+) + L-glutamate + phosphate [cytoplasm]. Genes: peg.2937
- glycinamide ribonucleotide transformylase (rxn04783): N(1)-(5-phospho-beta-D-ribosyl)glycinamide + ATP + formate => N(2)-formyl-N(1)-(5-phospho-beta-D-ribosyl)glycinamide + ADP + H(+) + phosphate [cytoplasm]. Genes: peg.1858
- Xanthosine-5'-phosphate:L-glutamine amido-ligase (AMP-forming) (rxn00917): XMP + ATP + L-glutamine + H2O => GMP + diphosphate + AMP + 2 H(+) + L-glutamate [cytoplasm]. Genes: peg.2891
- deamido-NAD+:ammonia ligase (AMP-forming) (rxn00138): deamido-NAD(+) + ATP + NH4(+) => diphosphate + NAD(+) + AMP + H(+) [cytoplasm]. Genes: peg.2930
- (R)-4'-Phosphopantothenate:L-cysteine ligase (rxn09177): CTP + (R)-4'-phosphopantothenate + L-cysteine => CMP + diphosphate + H(+) + N-[(R)-4-phosphopantothenoyl]-L-cysteine [cytoplasm]. Genes: peg.230
- 5-Phospho-D-ribosylamine:glycine ligase (ADP-forming) (rxn02895): 5-phospho-beta-D-ribosylamine + ATP + glycine => N(1)-(5-phospho-beta-D-ribosyl)glycinamide + ADP + H(+) + phosphate [cytoplasm]. Genes: peg.3695
- UTP:ammonia ligase (ADP-forming) (rxn00410): UTP + ATP + NH4(+) <=> CTP + ADP + 2 H(+) + phosphate [cytoplasm]. Genes: peg.3355
- D-alanine:D-alanine ligase (ADP-forming) (rxn00851): 2 D-alanine + ATP => ADP + D-alanyl-D-alanine + H(+) + phosphate [cytoplasm]. Genes: peg.714
- biotin:CoA ligase (AMP-forming) (rxn00792): biotinyl-5'-AMP + diphosphate => ATP + biotin + H(+) [cytoplasm]. Genes: peg.3725
- UTP:L-glutamine amido-ligase (ADP-forming) (rxn00412): UTP + ATP + L-glutamine + H2O => CTP + ADP + 2 H(+) + L-glutamate + phosphate [cytoplasm]. Genes: peg.3355
- Deamido-NAD+:L-glutamine amido-ligase (AMP-forming) (rxn00190): deamido-NAD(+) + ATP + L-glutamine + H2O => diphosphate + NAD(+) + AMP + H(+) + L-glutamate [cytoplasm]. Genes: peg.2930
- UDP-N-acetylmuramoyl-L-alanyl-D-glutamate:(L)-meso-2,6-diaminoheptanedioate gamma-ligase (ADP-forming) (rxn02011): ATP + UDP-N-acetyl-alpha-D-muramoyl-L-alanyl-D-glutamate + meso-2,6-diaminopimelate => ADP + UDP-N-acetyl-alpha-D-muramoyl-L-alanyl-gamma-D-glutamyl-meso-2,6-diaminopimelate + H(+) + phosphate [cytoplasm]. Genes: peg.707
- L-Citrulline:L-aspartate ligase (AMP-forming) (rxn01434): diphosphate + AMP + Argininosuccinic acid <=> L-aspartate + ATP + L-citrulline [cytoplasm]. Genes: peg.1669
- Undecaprenyl-diphospho-N-acetylmuramoyl-(N-acetylglucosamine)-L-alanyl-gamma-D-glutamyl-L-lysyl-D-alanyl-D-alanine:ammonia ligase (ADP-forming) (rxn03407): beta-D-GlcNAc-(1->4)-Mur2Ac(oyl-L-Ala-gamma-D-Glu-L-Lys-D-Ala-D-Ala)-di-trans,octa-cis-undecaprenyl diphosphate + ATP + NH4(+) => ADP + beta-D-GlcNAc-(1->4)-Mur2Ac(oyl-L-Ala-D-isoglutaminyl-L-Lys-D-Ala-D-Ala)-di-trans,octa-cis-undecaprenyl diphosphate + H(+) + phosphate [cytoplasm]. Genes: peg.206
- UDP-N-acetylmuramoyl-L-alanine:D-glutamate ligase(ADP-forming) (rxn02008): ATP + D-glutamate + UDP-N-acetyl-alpha-D-muramoyl-L-alanine => ADP + UDP-N-acetyl-alpha-D-muramoyl-L-alanyl-D-glutamate + H(+) + phosphate [cytoplasm]. Genes: peg.710
- L-aspartate:L-glutamine amido-ligase (AMP-forming) (rxn00416): L-aspartate + ATP + L-glutamine + H2O => L-asparagine + diphosphate + AMP + H(+) + L-glutamate [cytoplasm]. Genes: peg.2665
- 1-(5-Phosphoribosyl)-5-amino-4-carboxyimidazole:L-aspartate ligase (ADP-forming) (rxn03147): L-aspartate + ATP + 5-amino-1-(5-phospho-D-ribosyl)imidazole-4-carboxylate => (2S)-2-[5-amino-1-(5-phospho-beta-D-ribosyl)imidazole-4-carboxamido]succinate + ADP + 2 H(+) + phosphate [cytoplasm]. Genes: peg.3065
- IMP:L-aspartate ligase (GDP-forming) (rxn00838): IMP + GTP + L-aspartate + 2 H(+) => GDP + N6-(1,2-Dicarboxyethyl)-AMP + phosphate [cytoplasm]. Genes: peg.542
- L-aspartate:ammonia ligase (AMP-forming) (rxn00340): L-aspartate + ATP + NH4(+) => L-asparagine + diphosphate + AMP + H(+) [cytoplasm]. Genes: peg.185
- hydrogen-carbonate:L-glutamine amido-ligase (ADP-forming, carbamate-phosphorylating) (rxn00414): hydrogencarbonate + 2 ATP + L-glutamine + H2O => 2 ADP + carbamoyl phosphate + 2 H(+) + L-glutamate + phosphate [cytoplasm]. Genes: peg.640 and peg.641
- 7,8-Diaminononanoate:carbon-dioxide cyclo-ligase (rxn02277): (7R,8S)-7,8-diammoniononanoate + ATP + CO2 => (4R,5S)-dethiobiotin + ADP + 3 H(+) + phosphate [cytoplasm]. Genes: peg.2321 or peg.1279

Group: Ligases: forming carbon-nitrogen bonds (EC 6.3)
